Organism: Pararhodospirillum oryzae. Proteins placed by automatic annotation (unreviewed entries).

Sub-pathway: UDP from UMP (UMPK route)
Step 1 of 1: UMP kinase (EC 2.7.4.22). Genes: pyrH (ROR02_18890, A0A512H8L8)
  UMP + ATP = UDP + ADP [RHEA:24400]

Sub-pathway: CTP from UDP
Step 2 of 2: CTP synthase (glutamine hydrolyzing) (EC 6.3.4.2). Genes: pyrG (ROR02_20000, A0A512H8V1)
  UTP + L-glutamine + ATP + H2O = CTP + L-glutamate + ADP + phosphate + 2 H(+) [RHEA:26426]
  L-glutamine + H2O = L-glutamate + NH4(+) [RHEA:15889]
  UTP + NH4(+) + ATP = CTP + ADP + phosphate + 2 H(+) [RHEA:16597]

Pathway: CTP biosynthesis via de novo pathway (pyrimidine metabolism) in Pararhodospirillum oryzae.
